# Protein modification > lipidation > glycophosphatidylinositol (GPI) anchor addition > GPI pre-assembly > GPI N-acetylglucosamine transferase complex > component PIG-P

Organism: Manihot esculenta
Source: MapMan bin assignment (MapMan store resource 540)

Genes assigned to this bin (1):
- LOC110607595 (phosphatidylinositol N-acetylglucosaminyltransferase subunit P)

Identifier: 18.3.4.1.1.4
Parent bin: Protein modification > lipidation > glycophosphatidylinositol (GPI) anchor addition > GPI pre-assembly > GPI N-acetylglucosamine transferase complex
